Organism: Zea mays
Source: MapMan bin assignment (MapMan store resource 537)

Genes assigned to this bin (3):
- Zm00001d031930
- LOC100274263 (uncharacterized LOC100274263)
- LOC100192501 (acetyl-CoA C-acyltransferase-like protein)

MapMan bin: Secondary metabolism > phenolics > flavonoid biosynthesis > polyketide/acetate pathway > 3-ketoacyl-CoA thiolase (KAT)
Identifier: 9.2.2.1.3
Parent bin: Secondary metabolism > phenolics > flavonoid biosynthesis > polyketide/acetate pathway
